Selenocysteinyl-tRNA(Sec) biosynthesis in Streptomyces lydicamycinicus

Class: Aminoacyl-tRNA biosynthesis. Proteins placed by automatic annotation (unreviewed entries).

Sub-pathway: L-seryl-tRNA(Sec) from L-serine and tRNA(Sec)
Step 1 of 1: serine--tRNA ligase (EC 6.1.1.11). Genes: serS (TPA0598_02_03860, A0A0N7YKW5)
  tRNA(Sec) + L-serine + ATP = L-seryl-tRNA(Sec) + AMP + diphosphate + H(+) [RHEA:42580]
  tRNA(Ser) + L-serine + ATP = L-seryl-tRNA(Ser) + AMP + diphosphate + H(+) [RHEA:12292]
